Pyrimidine degradation in Salinisphaera LB1

Genome GCF_003177035.1 (Gammaproteobacteria); 7 of 7 orthologous groups present.

- SsuD, Pyrimidine monooxygenase RutA (COG2141; EC 1.14.99.46): SALB1_RS10090 (WP_109993745.1, 334 aa)
- PncA, Ureidoacrylate amidohydrolase (COG1335; EC 3.5.1.110): SALB1_RS02140 (WP_109992363.1, 224 aa), SALB1_RS05955 (WP_109993032.1, 208 aa), SALB1_RS07885 (WP_109993364.1, 201 aa), SALB1_RS07955 (WP_109993377.1, 184 aa), SALB1_RS10705 (WP_109993861.1, 194 aa), SALB1_RS17955 (WP_222843044.1, 192 aa)
- RidA, Enamine deaminase RidA (COG0251; EC 3.5.99.10): SALB1_RS02010 (WP_199678887.1, 127 aa)
- NfnB, Malonic semialdehyde reductase (COG0778; EC 1.1.1.298): SALB1_RS04305 (WP_109992731.1, 198 aa), SALB1_RS11660 (WP_109994029.1, 195 aa), SALB1_RS14165 (WP_109994443.1, 205 aa)
- YdfG, 3-hydroxy acid dehydrogenase (COG4221; 1.1.1.298;EC 1.1.1.381): SALB1_RS00760 (WP_109992117.1, 247 aa), SALB1_RS02295 (WP_109992390.1, 249 aa), SALB1_RS03460 (WP_109992587.1, 244 aa), SALB1_RS05100 (WP_109992876.1, 242 aa), SALB1_RS06750 (WP_109993171.1, 277 aa), SALB1_RS09110 (WP_109993576.1, 242 aa), SALB1_RS10140 (WP_109993755.1, 229 aa), SALB1_RS16060 (WP_109994760.1, 233 aa)
- RutF, NADH-flavin reductase (COG1853; EC 1.5.1.42): SALB1_RS06210 (WP_109993076.1, 186 aa), SALB1_RS15200 (WP_109994609.1, 204 aa)
- UraA, Xanthine/uracil permease (COG2233): SALB1_RS08465 (WP_109993459.1, 432 aa)
